EMBL GEMs Moraxella cuniculi DSM 21768: Reactions with no subsystem
Organism: Moraxella cuniculi DSM 21768
11 reactions and 6 genes.

- O-Acetyl-L-serine + Thiosulfate -> Acetate + S-Sulfo-L-cysteine in the cytosol. CYSS2 (EC 2.5.1.47), encoded by WP_076554699.1.
- 2 Reduced glutathione + S-Sulfo-L-cysteine <-> L-Cysteine + Oxidized glutathione + H+ + Sulfite in the cytosol. SCYSSL, no gene assigned.
- 0.000215957 10-Formyltetrahydrofolate + 0.497466 L-Alanine + 0.000215957 S-Adenosyl-L-methionine + 0.286451 L-Arginine + 0.233442 L-Asparagine + 0.233442 L-Aspartate + 52.4155 ATP + 0.00504062 Calcium + 0.00504062 Chloride + 0.000557809 CoA + 9.68419e-05 Co2+ + 0.129292 CTP + 0.000686609 Cu2+ + 0.0886878 L-Cysteine + 0.0253397 DATP + 0.0261638 DCTP + 0.0261638 DGTP + 0.0253397 DTTP + 0.000215957 FAD + 0.00650293 Fe2+ + 0.00756142 Fe3+ + 0.254849 L-Glutamine + 0.254849 L-Glutamate + 0.59329 Glycine + 0.208303 GTP + 47.0666 H2O + 0.0917461 L-Histidine + 0.281354 L-Isoleucine + 0.189029 Potassium + 0.436303 L-Leucine + 0.332324 L-Lysine + 0.148832 L-Methionine + 0.00840103 Magnesium + 0.000215957 5,10-Methylenetetrahydrofolate + 0.000669178 Mn2+ + 9.68419e-05 Menaquinol 8 + 0.00177318 NAD+ + 0.000432883 NADP+ + 0.179414 L-Phenylalanine + 0.214074 L-Proline + 0.000215957 Pyridoxal 5'-phosphate + 0.000215957 Riboflavin + 0.208977 L-Serine + 0.004201 Sulfate + 0.000215957 5,6,7,8-Tetrahydrofolate + 0.000215957 Thiamine diphosphate + 0.245675 L-Threonine + 0.0550478 L-Tryptophan + 0.133541 L-Tyrosine + 0.0968419 Undecaprenyl-diphospho-N-acetylmuramoyl-(N-acetylglucosamine)-L-ala-D-glu-meso-2,6-diaminopimeloyl-D-ala-D-ala + 0.139553 UTP + 0.409798 L-Valine + 0.000330231 Zinc -> 52.2462 ADP + 52.2462 H+ + 52.242 Phosphate + 0.749462 Diphosphate in the cytosol. Biomass reaction, no gene assigned.
- Glutaredoxin (oxidized) + 2 Reduced glutathione -> Glutaredoxin (reduced) + Oxidized glutathione in the cytosol. Glutaredoxin reductase (EC 1.8.4.2), encoded by WP_076554418.1 or WP_076555434.1.
- 3-Oxohexanoyl-CoA + CoA -> Acetyl-CoA + Butanoyl-CoA in the cytosol. 3-ketoacyl-CoA thiolase (EC 2.3.1.9), encoded by WP_076554587.1 or WP_076555829.1.
- 3-Oxooctanoyl-CoA + CoA -> Acetyl-CoA + Hexanoyl-CoA (n-C6:0CoA) in the cytosol. 3-ketoacyl-CoA thiolase (EC 2.3.1.9), encoded by WP_076554587.1 or WP_076555829.1.
- 3-Oxodecanoyl-CoA + CoA -> Acetyl-CoA + Octanoyl-CoA (n-C8:0CoA) in the cytosol. 3-ketoacyl-CoA thiolase (EC 2.3.1.9), encoded by WP_076554587.1 or WP_076555829.1.
- 3-Oxododecanoyl-CoA + CoA -> Acetyl-CoA + Decanoyl-CoA (n-C10:0CoA) in the cytosol. 3-ketoacyl-CoA thiolase (EC 2.3.1.9), encoded by WP_076554587.1 or WP_076555829.1.
- 3-Oxotetradecanoyl-CoA + CoA -> Acetyl-CoA + Dodecanoyl-CoA (n-C12:0CoA) in the cytosol. 3-ketoacyl-CoA thiolase (EC 2.3.1.9), encoded by WP_076554587.1 or WP_076555829.1.
- 3-Oxohexadecanoyl-CoA + CoA -> Acetyl-CoA + Tetradecanoyl-CoA (n-C14:0CoA) in the cytosol. 3-ketoacyl-CoA thiolase (EC 2.3.1.9), encoded by WP_076554587.1 or WP_076555829.1.
- H2O + Phosphonate -> H2 + Phosphate in the periplasm. Phosphonate hydrogenase (periplasm), encoded by WP_076554855.1.

Genes: WP_076554699.1, WP_076554418.1, WP_076555434.1, WP_076554587.1, WP_076555829.1, WP_076554855.1